Clusters of the STRING functional association network
Organism: Streptomyces avermitilis
Each line gives the genes, then the name.

KUN56269.1, KUN56271.1, KUN55264.1, hrp1, HspR18_1, Hsp18_1, KUN50988.1, HspR18_2, Hsp18_2, KUN50628.1, KUN50130.1 -> Mixed, incl. Small heat shock protein, and Protein of unknown function DUF2267
KUN56269.1, KUN56271.1, KUN55264.1, hrp1, KUN50130.1 -> Probable membrane protein MT1774/Rv1733c-like, and Domain in cystathionine beta-synthase and other proteins.
whiB_2, KUN56424.1, KUN56425.1, KUN56426.1, KUN56428.1 -> Mixed, incl. FomD-like superfamily, and Cell wall-active antibiotics response 4TMS YvqF
KUN55841.1, KUN55843.1, KUN55844.1, PfpI1, KUN55846.1, KUN55847.1, KUN55850.1, KUN55851.1, KUN55265.1, KUN55451.1, KUN54899.1, KUN54866.1, KUN53192.1, KUN46987.1, KUN46992.1 -> Mixed, incl. Response to hypoxia, and Deglycase PfpI
PfpI1, KUN55846.1, KUN55847.1, KUN55850.1, KUN55851.1, KUN55265.1, KUN55451.1, KUN54899.1, KUN54866.1, KUN53192.1 -> Mixed, incl. Universal stress protein A family, and Deglycase PfpI
PfpI1, KUN55846.1, KUN55847.1, KUN55265.1, KUN55451.1 -> Universal stress protein A family, and Deglycase PfpI
KUN55841.1, KUN55843.1, KUN55844.1, KUN46987.1, KUN46992.1 -> Mixed, incl. Methyltransferase domain, and Regulation of translational elongation
KUN56547.1, KUN56548.1, Sig26, KUN55902.1, KUN56008.1, KUN55351.1, KUN55352.1, rpoE_6, EchA14, KUN54062.1, KUN54063.1, AQJ43_11925, KUN54138.1, KUN52334.1, KUN52336.1, KUN52340.1, KUN52342.1, tsaE, KUN52343.1, KUN52344.1, KUN52419.1, tsaD, KUN52346.1, KUN52347.1, KUN52348.1, KUN52420.1, KUN52423.1, KUN52352.1, KUN52353.1, Sig43, Sig12, KUN46991.1 -> Mostly uncharacterized, incl. YCII-related domain, and Domain of unknown function DUF6596
KUN55902.1, KUN56008.1, KUN55351.1, KUN55352.1, rpoE_6, EchA14, KUN54062.1, KUN54063.1, AQJ43_11925, tsaE, KUN52343.1, KUN52344.1, KUN52419.1, tsaD, KUN52346.1, KUN52347.1, KUN52348.1, KUN52420.1, KUN52423.1, KUN52352.1, KUN52353.1, Sig43, Sig12, KUN46991.1 -> Mixed, incl. YCII-related domain, and Domain of unknown function DUF6596
KUN55902.1, KUN56008.1, KUN55351.1, KUN55352.1, rpoE_6, EchA14, KUN54062.1, KUN54063.1, AQJ43_11925, KUN52353.1, Sig43, Sig12, KUN46991.1 -> Mixed, incl. YCII-related domain, and Domain of unknown function DUF6596
KUN55351.1, KUN55352.1, rpoE_6, KUN52353.1, Sig43, Sig12, KUN46991.1 -> YCII-related domain, and Domain of unknown function DUF6596
tsaE, KUN52343.1, KUN52344.1, KUN52419.1, tsaD, KUN52346.1, KUN52347.1, KUN52348.1, KUN52420.1, KUN52423.1, KUN52352.1 -> Mixed, incl. tRNA threonylcarbamoyladenosine modification, and Protein acylation
tsaE, KUN52344.1, KUN52419.1, tsaD, KUN52346.1 -> tRNA threonylcarbamoyladenosine modification, and Protein acylation
KUN54138.1, KUN52334.1, KUN52336.1, KUN52340.1, KUN52342.1 -> Mixed, incl. Protein of unknown function DUF389, and L,D-transpeptidase catalytic domain
KUN57303.1, TrxA5, KUN57304.1, KUN57305.1, KUN56713.1, KUN57051.1, KUN54826.1, KUN54827.1, KUN53694.1, KUN53695.1, KUN53696.1, KUN53697.1, CspD3, KUN52725.1, KUN52779.1, AQJ43_27505, KUN51326.1, KUN51410.1, KUN51413.1, HupB, KUN50261.1, KUN50262.1 -> Mixed, incl. MerR transcriptional regulator, and NADH:flavin oxidoreductase / NADH oxidase family
KUN57303.1, TrxA5, KUN57304.1, KUN57305.1, KUN54826.1, KUN54827.1, CspD3, KUN52725.1, KUN52779.1, KUN51410.1, KUN51413.1, HupB -> Mostly uncharacterized, incl. Thioredoxin, and DNA condensation
KUN57303.1, TrxA5, KUN57304.1, KUN57305.1, KUN54826.1, KUN54827.1 -> Mixed, incl. Thioredoxin, and AAA domain
CspD3, KUN52725.1, KUN52779.1, KUN51410.1, KUN51413.1, HupB -> Mixed, incl. DNA condensation, and Ami_2
KUN56713.1, KUN57051.1, KUN53694.1, KUN53695.1, KUN53696.1, KUN53697.1, AQJ43_27505, KUN51326.1, KUN50261.1, KUN50262.1 -> MerR transcriptional regulator, and NADH:flavin oxidoreductase / NADH oxidase family
KUN56713.1, KUN53694.1, KUN53695.1, KUN53696.1, KUN53697.1 -> Mixed, incl. Peptidyl-serine modification, and SMI1 / KNR4 family
KUN57051.1, AQJ43_27505, KUN51326.1, KUN50261.1, KUN50262.1 -> NADH:flavin oxidoreductase / NADH oxidase family, and Acetohydroxy acid isomeroreductase, NADPH-binding domain
KUN56928.1, KUN55971.1, rpsA, KUN54237.1, KUN53316.1, KUN53166.1, PcnA, KUN52723.1, KUN52753.1, Lap, nnrE, KUN52391.1, KUN52283.1, Rnd, pnp, rnj -> Mixed, incl. RNA helicase activity, and S1 domain
CbiM, CbiQ, CbiO, KUN56769.1, OhrB1, Sig32, KUN57015.1, CobK, CobF, hemC2, CobD, cobQ, cobN, ChlI, CobA, CobB, CobI, CobM, CobL1, CobJ, CobH, CbiX, CobU, cobT, cobS, CysG, cobT-2, CobL2, hemA_1, hemC1, HemD, hemB, KUN52490.1, hemL, KUN52492.1, KUN52493.1, ResA, CcsA, ResB, CcsB, KUN52498.1, BioY, KUN51915.1, KUN50983.1, hemE, hemY, KUN50833.1, hemH, Dgt, KUN50463.1, KUN50402.1 -> Porphyrin and chlorophyll metabolism, and Cytochrome complex assembly
CbiM, CbiQ, CbiO, KUN56769.1, OhrB1, CobK, CobF, hemC2, CobD, cobQ, cobN, ChlI, CobA, CobB, CobI, CobM, CobL1, CobJ, CobH, CbiX, CobU, cobT, cobS, CysG, cobT-2, CobL2, hemA_1, hemC1, HemD, hemB, hemL, BioY, KUN51915.1, hemE, hemY, KUN50833.1, hemH -> Porphyrin and chlorophyll metabolism
CobK, CobF, hemC2, CobD, cobQ, cobN, ChlI, CobA, CobB, CobI, CobM, CobL1, CobJ, CobH, CbiX, CobU, cobT, cobS, CysG, cobT-2, CobL2, hemA_1, hemC1, HemD, hemB, hemL, KUN51915.1, hemE, hemY, KUN50833.1, hemH -> Porphyrin and chlorophyll metabolism
CobK, CobF, CobD, cobQ, cobN, ChlI, CobA, CobB, CobI, CobM, CobL1, CobJ, CobH, CbiX, CobU, cobT, cobS, CysG, cobT-2, CobL2 -> Cobalamin metabolic process
CobD, cobQ, cobN, ChlI, CobA, CobB, CobI, CobM, CobL1, CobJ, CobH, CbiX, CysG, CobL2 -> Cobalamin metabolic process, and ChlI/MoxR, AAA lid domain
KUN53166.1, PcnA, KUN52283.1, pnp, rnj -> S1 domain, and HDIG domain
CobM, CobL1, CobJ, CobH, CobL2 -> precorrin-6Y C5,15-methyltransferase (decarboxylating) activity, and Tetrapyrrole methylase, subdomain 2
CobD, cobQ, cobN, CobA, CobB -> Cobalamin transport, and AAA domain
hemC2, hemA_1, hemC1, HemD, hemB, hemL, KUN51915.1, hemE, hemY, KUN50833.1, hemH -> Porphyrin biosynthesis, and Uroporphyrinogen-III synthase HemD
hemC2, hemA_1, hemC1, HemD, hemB, hemL -> Protoporphyrinogen IX metabolic process
CbiM, CbiQ, CbiO, KUN56769.1, OhrB1, BioY -> Mixed, incl. Cobalt ion transport, and Cobalt transport protein
Sig32, KUN57015.1, KUN52490.1, KUN52492.1, KUN52493.1, ResA, CcsA, ResB, CcsB, KUN52498.1 -> Mixed, incl. Cytochrome complex assembly, and Activator of Hsp90 ATPase homologue 1-like, C-terminal
KUN52492.1, ResA, CcsA, ResB, CcsB -> Cytochrome complex assembly, and AhpC/TSA family
KUN56646.1, KUN56649.1, KUN53731.1, KUN53732.1, KUN53733.1, KUN53734.1, KUN53959.1, FepC2, FepG, FepD, SidE, SidF, FecC1, FecD1, FecB -> Mixed, incl. Periplasmic binding protein, and ABC transporter, permease protein, BtuC-like
KUN56646.1, KUN56649.1, FepC2, FepG, FepD, SidE, SidF, FecC1, FecD1, FecB -> Mixed, incl. ABC transporter, permease protein, BtuC-like, and Periplasmic binding protein
FepC2, FepG, FepD, SidE, SidF -> ABC transporter, permease protein, BtuC-like, and Siderophore transport
KUN53731.1, KUN53732.1, KUN53733.1, KUN53734.1, KUN53959.1 -> Mixed, incl. Siderophore transport, and Periplasmic binding protein
KUN51641.1, KUN51642.1, KUN51647.1, glyQS, MntA, MntB, MntC -> Mixed, incl. Zinc ion transport, and Zinc chaperone CobW-like, C-terminal
